L-homocysteine biosynthesis in Neogobius melanostomus

Class: Amino-acid biosynthesis. Proteins placed by automatic annotation (unreviewed entries).

Sub-pathway: L-homocysteine from S-adenosyl-L-homocysteine
Step 1 of 1: adenosylhomocysteinase (EC 3.13.2.1). Genes: ENSNMLG00000010745.1 (A0A8C6T8A1), ENSNMLG00000011759.1 (A0A8C6TJA7), ENSNMLG00000017847.1 (A0A8C6U5Q9), ENSNMLG00000024308.1 (A0A8C6UXD0)
  S-adenosyl-L-homocysteine + H2O = L-homocysteine + adenosine [RHEA:21708]
